FMN biosynthesis in Floricoccus tropicus

Class: Cofactor biosynthesis. Proteins placed by automatic annotation (unreviewed entries).

Sub-pathway: FMN from riboflavin (ATP route)
Step 1 of 1: riboflavin kinase (EC 2.7.1.26); FAD synthase (EC 2.7.7.2). Genes: BG261_03480 (A0A1E8GNS3)
  riboflavin + ATP = FMN + ADP + H(+) [RHEA:14357]
  FMN + ATP + H(+) = FAD + diphosphate [RHEA:17237]
